One subsystem of Path2Models BMID000000141266, a genome-scale metabolic model of Candida glabrata (strain ATCC 2001 / CBS 138 / JCM 3761 / NBRC 0622 / NRRL Y-65): 10 reactions and 9 genes.
The model assigns no subsystems; reactions are grouped by the KEGG pathway of their KEGG reaction, so a group may be only a fragment of its pathway. Arrows are two-way because the pipeline did not curate directions.

1. Acetyl-CoA:acetyl-CoA C-acetyltransferase, EC 2.3.1.16, 2.3.1.9
   CoA + acetoacetyl-CoA(4-) <-> 2 acetyl-CoA(4-)  (intracellular)
   Genes: CAGL0L12364g
   KEGG R00238

2. Acetyl-CoA:carbon-dioxide ligase (ADP-forming), EC 6.4.1.2
   H(+) + malonyl-CoA(5-) + ADP + phosphate <-> acetyl-CoA(4-) + ATP + bicarbonate  (intracellular)
   Genes: CAGL0L10780g
   KEGG R00742

3. R03158, EC 3.1.2.4
   H(+) + CoA + 3-hydroxypropanoate <-> 3-hydroxypropanoyl-CoA(4-) + H2O  (intracellular)
   Genes: CAGL0K11968g
   KEGG R03158

4. beta-alanine:2-oxoglutarate aminotransferase, EC 2.6.1.19, 2.6.1.55
   3-oxopropanoate + L-glutamate <-> beta-alanine zwitterion + 2-oxoglutarate  (intracellular)
   Genes: CAGL0D04026g
   KEGG R00908

5. L-Alanine:3-oxopropanoate aminotransferase, EC 2.6.1.18
   3-oxopropanoate + L-alanine zwitterion <-> beta-alanine zwitterion + pyruvate  (intracellular)
   Genes: CAGL0D04026g
   KEGG R00907

6. 2-Hydroxybutane-1,2,3-tricarboxylate hydro-lyase, EC 4.2.1.79
   (2R,3S)-2-methylcitrate <-> (Z)-but-2-ene-1,2,3-tricarboxylate + H2O  (intracellular)
   Genes: CAGL0L09108g
   KEGG R04424

7. Propionyladenylate:CoA propionyltransferase, EC 6.2.1.1, 6.2.1.17
   H(+) + AMP + propionyl-CoA(4-) <-> CoA + propanoyl-AMP(1-)  (intracellular)
   Genes: CAGL0B02717g or CAGL0L00649g
   KEGG R00926

8. ATP:propanoate adenylyltransferase, EC 2.8.3.1, 6.2.1.1, 6.2.1.17
   H(+) + ATP + propionate <-> diphosphate(3-) + propanoyl-AMP(1-)  (intracellular)
   Genes: CAGL0B02717g or CAGL0L00649g
   KEGG R01354

9. Succinate:CoA ligase (ADP-forming), EC 6.2.1.4, 6.2.1.5
   ADP + phosphate + succinyl-CoA(5-) <-> CoA + succinate(2-) + ATP  (intracellular)
   Genes: CAGL0F08107g or CAGL0I07139g
   KEGG R00405

10. Succinate:CoA ligase (GDP-forming), EC 6.2.1.4
   H(+) + CoA + succinate(2-) + GTP <-> GDP(2-) + phosphate + succinyl-CoA(5-)  (intracellular)
   Genes: CAGL0F08107g or CAGL0I07139g
   KEGG R00432

Genes: CAGL0F08107g, CAGL0I07139g, CAGL0L12364g, CAGL0K11968g, CAGL0D04026g, CAGL0L10780g, CAGL0L09108g, CAGL0B02717g, CAGL0L00649g

Subsystem: Propanoate metabolism